Organism: Corchorus olitorius

Inferred computationally, by protein orthology, from the curated rice pathway; names of forms and residue numbers follow that pathway's proteins.

Steps, following the curated links (steps without a link are placed after those that make their inputs):

Step 1. Conversion of arginine to ornithine
Inputs: H2O + L-Arg
Outputs: Urea + L-Orn
Takes place in: mitochondrial matrix
Catalysed by: Homologues of Arginase, arginase activity (EC 3.5.3.1)
Where:
  L-Arg = L-argininium(1+)
  L-Orn = L-ornithinium(1+)
  Homologues of Arginase = any of A0A1R3I8W3, A0A1R3I8W9
Follows, from another pathway: Synthesis of Arginine from L-argininosuccinate
Leads to: step 2

Step 2. Conversion of ornithine to glutamate g-semialdehyde
Inputs: L-Orn + 2OG
Outputs: L-Glu5S + L-Glu
Takes place in: mitochondrial matrix
Catalysed by: A0A1R3H5W1, L-ornithine transaminase activity (EC 2.6.1.13)
Where:
  2OG = 2-oxoglutarate(2-)
  L-Glu5S = L-glutamic 5-semialdehyde zwitterion
  L-Glu = L-glutamate(1-)

Step 3. Conversion of P5C to L-Pro
Inputs: 1PYR-5COOH + NAD(P)H + H+
Outputs: L-Pro + NAD(P)+
Takes place in: cytosol
Catalysed by: A0A1R3GPQ2, pyrroline-5-carboxylate reductase activity (EC 1.5.1.2)
Where:
  1PYR-5COOH = (S)-1-pyrroline-5-carboxylate
  L-Pro = L-proline zwitterion

Members (4): A0A1R3GPQ2, A0A1R3H5W1, A0A1R3I8W3, A0A1R3I8W9

These steps make up the pathway: Arginine degradation
Plant Reactome R-COL-1119289; GO: obsolete L-arginine catabolic process to proline via ornithine (GO:0010121)

Part of: Amino acid biosynthesis